Nutrient uptake > metal homeostasis > reduction-based strategy uptake > iron/zinc/manganese/cobalt cation uptake transporter (IRT)
Cardamine hirsuta, MapMan bin assignment (PLAZA 5.0)

Identifier: 25.4.1.2
Parent bin: Nutrient uptake > metal homeostasis > reduction-based strategy uptake

Genes assigned to this bin (3):
- CARHR177490
- CARHR226500
- CARHR226510
